MapMan bin: Protein homeostasis > ubiquitin-proteasome system > ubiquitin-fold protein conjugation > ubiquitin conjugation (ubiquitylation) > ubiquitin-ligase E3 activities > RING-domain E3 ligase activities > RING-H2-class ligase activities > BTL-subclass ligase
Species: Brassica oleracea
Database: MapMan bin assignment (PLAZA 5.0)
Identifier: 19.2.2.1.4.3.3.2
Parent bin: Protein homeostasis > ubiquitin-proteasome system > ubiquitin-fold protein conjugation > ubiquitin conjugation (ubiquitylation) > ubiquitin-ligase E3 activities > RING-domain E3 ligase activities > RING-H2-class ligase activities

Genes assigned to this bin (25):
BolC6t36127H, BolC9t53931H, BolC2t07342H, BolC6t35647H, BolC3t17365H, BolC4t21873H, BolC3t15107H, BolC3t15016H, BolC1t02151H, BolC5t34115H, BolC3t19350H, BolC4t22398H, BolC4t25209H, BolC3t13809H, BolC8t50803H, BolC3t21302H, BolC6t36129H, BolC3t14013H, BolC4t28249H, BolC9t58056H, BolC9t57622H, BolC5t33196H, BolC6t36811H, BolC1t04375H, BolC3t21590H
